A KEGG organism pathway
Organism: Medicago truncatula (barrel medic) (Eukaryotes > Plants > Eudicots > Pea family)
Genes are placed on KEGG's reference pathway by orthology. The organism may not use every step.

## Interactions and regulation (reference wiring, genes placed by orthology)
- Key: -> activation, -| inhibition, => induced expression, =| repressed expression, --- binding, -+- dissociation, ..> indirect effect, -/- lost interaction, ... state change.
- Indole-3-acetate is linked to 11430500 [TIR1] group (11430500 [TIR1], 25484780 [TIR1], 25502078 [TIR1], 11429111 [AFB2_3]) and the complex of 11406752 [TMK] group (11406752 [TMK], 11412394 [TMK], 11412920 [TMK], 11436746 [TMK], 11439976 [TMK], 11442101 [TMK], 11442482 [TMK], 25482585 [TMK], 25482586 [TMK], 25482587 [TMK], 25491997 [TMK], 25492209 [TMK], 25499483 [TMK]) + 11420038 [ABP] (relation type not given)
- 11430500 [TIR1] group -| 11408105 [IAA] group (11408105 [IAA], 11409351 [IAA], 11417809 [IAA], 11418902 [IAA], 11420300 [IAA], 11428247 [IAA], 11431266 [IAA], 11432380 [IAA], 11433445 [IAA], 11433601 [IAA], 11433988 [IAA], 11435437 [IAA], 11436361 [IAA], 11446720 [IAA], 120577206 [IAA], 25482908 [IAA], 25484206 [IAA], 25484348 [IAA], 25484639 [IAA], 25484741 [IAA], 25485472 [IAA], 25491379 [IAA], 25493962 [IAA], 25497379 [IAA], 25499197 [IAA]) (ubiquitination)
- 11408105 [IAA] group -+- 11406453 [ARF] group (11406453 [ARF], 11412612 [ARF], 11413758 [ARF], 11417580 [ARF], 11422215 [ARF], 11423560 [ARF], 11432564 [ARF], 11437792 [ARF], 11439423 [ARF], 11445778 [ARF], 11446854 [ARF], 25482193 [ARF], 25484001 [ARF], 25486537 [ARF], 25492440 [ARF], 25493074 [ARF], 25498520 [ARF], 25500666 [ARF], 25501691 [ARF])
- 11406453 [ARF] group => 11408105 [IAA] group; 11405444 [GH3] group (11405444 [GH3], 11407113 [GH3], 25479861 [GH3], 25480289 [GH3], 25484754 [GH3], 25492056 [GH3], 25499064 [GH3], 25502673 [GH3]); 11410290 [SAUR] group (11410290 [SAUR], 11413106 [SAUR], 11420193 [SAUR], 11420964 [SAUR], 11422795 [SAUR], 11423872 [SAUR], 11425044 [SAUR], 11425052 [SAUR], 11428857 [SAUR], 11430574 [SAUR], 11434912 [SAUR], 11435627 [SAUR], 11436799 [SAUR], 11437674 [SAUR], 11438950 [SAUR], 11439583 [SAUR], 11439658 [SAUR], 11439661 [SAUR], 11440201 [SAUR], 11440204 [SAUR], 11440224 [SAUR], 11440225 [SAUR], 11440226 [SAUR], 11440228 [SAUR], 11440594 [SAUR], 11440613 [SAUR], 11442023 [SAUR], 11442024 [SAUR], 11442220 [SAUR], 11442478 [SAUR], 11443218 [SAUR], 11443224 [SAUR], 11443225 [SAUR], 11443393 [SAUR], 11443609 [SAUR], 11444161 [SAUR], 11444193 [SAUR], 11444364 [SAUR], 11445398 [SAUR], 11445399 [SAUR], 11445400 [SAUR], 120578270 [SAUR], 120580015 [SAUR], 120580119 [SAUR], 120580261 [SAUR], 25482196 [SAUR], 25483806 [SAUR], 25483972 [SAUR], 25483974 [SAUR], 25483975 [SAUR], 25483976 [SAUR], 25483978 [SAUR], 25483979 [SAUR], 25486568 [SAUR], 25486939 [SAUR], 25487857 [SAUR], 25489869 [SAUR], 25490257 [SAUR], 25491161 [SAUR], 25491162 [SAUR], 25491639 [SAUR], 25492407 [SAUR], 25492408 [SAUR], 25492865 [SAUR], 25499320 [SAUR], 25499322 [SAUR], 25499786 [SAUR], 25501993 [SAUR], 25502470 [SAUR], 25502486 [SAUR], 25502487 [SAUR])
- 11406752 [TMK] group -> 11436640 [PMA1] group (11436640 [PMA1], 11439650 [PMA1], 11445796 [PMA1], 25481866 [PMA1], 25481869 [PMA1], 25487966 [PMA1], 25488288 [PMA1], 25493803 [PMA1], 25493981 [PMA1], 25495267 [PMA1], 25499747 [PMA1], 25500040 [PMA1], 25501294 [PMA1]); 11408105 [IAA] group; 11420464 [MKK4_5] (phosphorylation)
- 11406752 [TMK] group -| 11410630 [TAA1] group (11410630 [TAA1], 11415573 [TAA1], 11439449 [TAA1], 25493735 [TAA1]); 11408102 [PP2C] group (11408102 [PP2C], 11425747 [PP2C], 11431922 [PP2C], 11435594 [PP2C], 11436220 [PP2C], 25482353 [PP2C], 25486432 [PP2C], 25489354 [PP2C], 25494205 [PP2C]) (phosphorylation)
- 11420464 [MKK4_5] -> 11408024 [MPK3]/11446238 [MPK6] (phosphorylation)
- Zeatin/N6-(Delta2-Isopentenyl)-adenine/Dihydrozeatin is linked to 11411168 [AHK2_3_4] group (11411168 [AHK2_3_4], 11423040 [AHK2_3_4], 11427019 [AHK2_3_4], 25501759 [AHK2_3_4]) (relation type not given)
- 11411168 [AHK2_3_4] group -> 11412219 [AHP] group (11412219 [AHP], 11413591 [AHP], 11416836 [AHP], 11420968 [AHP], 11421382 [AHP], 11425901 [AHP], 11430221 [AHP], 11441941 [AHP], 11441994 [AHP], 25487538 [AHP]) (phosphorylation)
- 11412219 [AHP] group -> 11416746 [ARR-B] group (11416746 [ARR-B], 11420048 [ARR-B], 11436036 [ARR-B], 11438630 [ARR-B], 11439059 [ARR-B], 11440093 [ARR-B], 25481095 [ARR-B], 25481957 [ARR-B], 25481958 [ARR-B], 25482558 [ARR-B], 25488302 [ARR-B], 25491595 [ARR-B], 25494105 [ARR-B], 25496352 [ARR-B], 25501699 [ARR-B]) (phosphorylation)
- 11416746 [ARR-B] group => 11407969 [ARR-A] group (11407969 [ARR-A], 11411185 [ARR-A], 11420604 [ARR-A], 11427812 [ARR-A], 11444544 [ARR-A], 25489576 [ARR-A], 25489820 [ARR-A], 25499969 [ARR-A])
- Gibberellin A1/Gibberellin A4 is linked to 11405609 [GID1]/11416837 [GID1]/11437344 [GID1] (relation type not given)
- 11405609 [GID1]/11416837 [GID1]/11437344 [GID1] -> 120577405 [DELLA]/120578200 [DELLA]/25489240 [DELLA]
- 120577405 [DELLA]/120578200 [DELLA]/25489240 [DELLA] -+- 11419484 [PIF] group (11419484 [PIF], 25484155 [PIF], 25490555 [PIF], 25498076 [PIF], 11406493 [PIF3], 11427226 [PIF3], 11430037 [PIF3]); 11414235 [SPT]/11415523 [SPT]
- 11419484 [PIF] group =| 11422443 [GATA21_22]/11439186 [GATA21_22]/25494244 [GATA21_22]
- 25489913 [GID2] -| 120577405 [DELLA]/120578200 [DELLA]/25489240 [DELLA] (ubiquitination)
- Abscisate is linked to 11409184 [PYL] group (11409184 [PYL], 11409349 [PYL], 11413056 [PYL], 11413625 [PYL], 11413806 [PYL], 11423648 [PYL], 11424989 [PYL], 25482360 [PYL]) (relation type not given)
- 11409184 [PYL] group -| 11408102 [PP2C] group
- 11408102 [PP2C] group -| 11413484 [SNRK2] group (11413484 [SNRK2], 11417962 [SNRK2], 11424194 [SNRK2], 11432123 [SNRK2], 11436968 [SNRK2], 11437259 [SNRK2], 25482657 [SNRK2], 25489677 [SNRK2], 25489884 [SNRK2], 25493036 [SNRK2], 25493582 [SNRK2], 25493584 [SNRK2], 25501875 [SNRK2]) (dephosphorylation)
- 11413484 [SNRK2] group -> 11408376 [ABF] group (11408376 [ABF], 11412223 [ABF], 11415254 [ABF], 11416876 [ABF], 11417040 [ABF], 11421448 [ABF], 11424087 [ABF], 11428003 [ABF], 11431512 [ABF], 11431724 [ABF], 11435200 [ABF], 11437627 [ABF], 11442014 [ABF], 11446220 [ABF], 25493326 [ABF])
- Ethylene is linked to 11430582 [ETR] group (11430582 [ETR], 11431291 [ETR], 11431567 [ETR], 11434695 [ETR], 25483020 [ETR], 25484398 [ETR]) (relation type not given)
- 11430582 [ETR] group -> 11423951 [CTR1]/25483894 [CTR1]
- 11423951 [CTR1]/25483894 [CTR1] -| 11420464 [MKK4_5] (indirect effect)
- 11420464 [MKK4_5] -> 11446238 [MPK6] (phosphorylation)
- 11446238 [MPK6] -> 25479910 [EIN2] (indirect effect)
- 25479910 [EIN2] -> 112418638 [EIN3] group (112418638 [EIN3], 11423005 [EIN3], 11423263 [EIN3], 11426056 [EIN3], 11427800 [EIN3], 11429671 [EIN3], 11443304 [EIN3], 25489588 [EIN3], 25497129 [EIN3])
- 112418638 [EIN3] group -> 11424277 [ERF1] group (11424277 [ERF1], 11443991 [ERF1], 11444139 [ERF1], 11445192 [ERF1], 25484268 [ERF1], 25484269 [ERF1], 25484274 [ERF1], 25484276 [ERF1], 25484278 [ERF1], 25484279 [ERF1], 25484280 [ERF1], 25484281 [ERF1], 25484435 [ERF1], 25499251 [ERF1], 25499253 [ERF1])
- 11421031 [EBF1_2]/11424506 [EBF1_2]/11444427 [EBF1_2] -| 112418638 [EIN3] group (ubiquitination)
- Brassinolide is linked to 11441490 [BRI1] (relation type not given)
- the complex of 11441490 [BRI1] + 11421599 [BAK1] group (11421599 [BAK1], 11425130 [BAK1], 11428529 [BAK1], 11430344 [BAK1], 11430748 [BAK1]) -> 11405319 [BSK] group (11405319 [BSK], 11411181 [BSK], 11427505 [BSK], 11434402 [BSK], 25500891 [BSK]) (phosphorylation)
- the complex of 11441490 [BRI1] + 11421599 [BAK1] group -+- 11409204 [BKI1]/11434714 [BKI1]
- (-)-Jasmonoyl-L-isoleucine is linked to 11406671 [COI-1]/11415803 [COI-1] (relation type not given)
- 11406671 [COI-1]/11415803 [COI-1] -| 11420518 [JAZ] group (11420518 [JAZ], 11423873 [JAZ], 11425404 [JAZ], 11427839 [JAZ], 11438170 [JAZ], 11438810 [JAZ], 120575732 [JAZ], 25494530 [JAZ], 25500566 [JAZ]) (ubiquitination)
- 11420518 [JAZ] group -+- 11410578 [MYC2]/11443517 [MYC2]
- 11406396 [ASK6_7_9]/25485989 [ASK6_7_9] -| 11413515 [BZR1_2]/25482106 [BZR1_2]/25490177 [BZR1_2] (phosphorylation)
- 11413515 [BZR1_2]/25482106 [BZR1_2]/25490177 [BZR1_2] => 11424731 [TCH4] group (11424731 [TCH4], 11441778 [TCH4], 11445531 [TCH4], 11446464 [TCH4], 11446611 [TCH4]); 11431822 [CYCD3]/25485430 [CYCD3]/25493493 [CYCD3]
- Salicylate is linked to 11417633 [NPR1] group (11417633 [NPR1], 11424081 [NPR1], 11426598 [NPR1], 11439710 [NPR1], 25483282 [NPR1]) (relation type not given)
- 11417633 [NPR1] group -> 112418685 [TGA] group (112418685 [TGA], 11408129 [TGA], 11417630 [TGA], 11419128 [TGA], 11431666 [TGA], 11432176 [TGA], 11437058 [TGA], 11443446 [TGA], 11443474 [TGA], 11446367 [TGA], 25480382 [TGA], 25489393 [TGA])
- 112418685 [TGA] group => 11405682 [PR1] group (11405682 [PR1], 11419800 [PR1], 11424228 [PR1], 11424913 [PR1], 11424914 [PR1], 11425148 [PR1], 11430754 [PR1], 11434823 [PR1], 11434824 [PR1], 11434825 [PR1], 25488053 [PR1], 25492180 [PR1], 25493257 [PR1])
- 11418743 [PSK] group (11418743 [PSK], 25482054 [PSK], 25483890 [PSK], 25485315 [PSK], 25487513 [PSK]) -> the complex of 25487312 [PSKR2] + 11421599 [BAK1] group + 112420967 [CALM] group (112420967 [CALM], 11408621 [CALM], 11412744 [CALM], 11414942 [CALM], 11421742 [CALM], 11422994 [CALM], 11423715 [CALM], 11431828 [CALM], 11434144 [CALM], 11436534 [CALM], 11440520 [CALM], 11445057 [CALM], 11446018 [CALM], 25480533 [CALM], 25489059 [CALM])
- 25487312 [PSKR2] -> CCAMK group (CCAMK, 11408294 [CPK], 11408588 [CPK], 11413087 [CPK], 11413303 [CPK], 11418713 [CPK], 11420868 [CPK], 11421635 [CPK], 11421791 [CPK], 11428849 [CPK], 11429153 [CPK], 11430810 [CPK], 11431416 [CPK], 11434917 [CPK], 11435049 [CPK], 11435051 [CPK], 11437886 [CPK], 11441410 [CPK], 25479781 [CPK], 25483408 [CPK], 25483613 [CPK], 25483656 [CPK], 25484972 [CPK], 25488954 [CPK], 25492644 [CPK], 25493802 [CPK], 25494954 [CPK], 25498764 [CPK], 25499042 [CPK], 25499515 [CPK], 25499516 [CPK], 25502132 [CPK])
- 25487312 [PSKR2] -> 25488365 [CNGC17] via 3',5'-Cyclic GMP
- CCAMK group -> 11406645 [glnA] group (11406645 [glnA], 11427840 [glnA], 11431638 [glnA], 120575736 [glnA], 25486062 [glnA]) (phosphorylation)
- 25488365 [CNGC17] is linked to Potassium cation (relation type not given)
- 25488365 [CNGC17] -> 112420967 [CALM] group via Calcium cation
- 112420967 [CALM] group -> 112416721 [YUCCA] group (112416721 [YUCCA], 11406318 [YUCCA], 11429630 [YUCCA], 11434188 [YUCCA], 11436651 [YUCCA], 11445283 [YUCCA], 25483042 [YUCCA], 25484175 [YUCCA], 25489747 [YUCCA], 25489748 [YUCCA], 25489749 [YUCCA], 25492216 [YUCCA], 25496931 [YUCCA], 25499583 [YUCCA], 25499585 [YUCCA], 25502322 [YUCCA])
- the complex of 25487312 [PSKR2] + 11421599 [BAK1] group --- 11436640 [PMA1] group
- 11436640 [PMA1] group is linked to H+ (relation type not given)

## Genes
- 112416721: probable indole-3-pyruvate monooxygenase YUCCA8 [K11816; EC 1.14.13.168]
- 112418638: uncharacterized protein LOC112418638 [K14514]
- 112418685: transcription factor PERIANTHIA-like isoform X2 [K14431]
- 112420967: uncharacterized protein LOC112420967 [K02183]
- CCAMK (11405240): calcium and calcium/calmodulin-dependent serine/threonine-protein kinase DMI-3 [K13412; EC 2.7.11.1]
- 11405319: serine/threonine-protein kinase BSK2 [K14500; EC 2.7.11.1]
- 11405444: probable indole-3-acetic acid-amido synthetase GH3.1 [K14487]
- 11405609: gibberellin receptor GID1C [K14493; EC 3.-.-.-]
- 11405682: basic form of pathogenesis-related protein 1 [K13449]
- 11406318: probable indole-3-pyruvate monooxygenase YUCCA10 [K11816; EC 1.14.13.168]
- 11406396: shaggy-related protein kinase eta [K14502; EC 2.7.11.1]
- 11406453: auxin response factor 4 isoform X3 [K14486]
- 11406493: transcription factor PIF3 [K12126]
- 11406645: glutamine synthetase cytosolic isozyme [K01915; EC 6.3.1.2]
- 11406671: coronatine-insensitive protein 1 [K13463]
- 11406709: auxin transporter-like protein 1 isoform X1 [K13946]
- 11406752: receptor-like kinase TMK4 [K00924; EC 2.7.11.1]
- 11407085: auxin transporter-like protein 2 [K13946]
- 11407113: indole-3-acetic acid-amido synthetase GH3.6 [K14487]
- 11407969: two-component response regulator ARR5 isoform X2 [K14492]
- 11408024: mitogen-activated protein kinase 3 [K20536; EC 2.7.11.24]
- 11408102: protein phosphatase 2C 56 isoform X2 [K14497; EC 3.1.3.16]
- 11408105: auxin-responsive protein IAA27 [K14484]
- 11408129: transcription factor TGA9 isoform X1 [K14431]
- 11408294: CDPK-related kinase 5 [K13412; EC 2.7.11.1]
- 11408376: ABSCISIC ACID-INSENSITIVE 5-like protein 2 [K14432]
- 11408588: CDPK-related kinase 5 isoform X2 [K13412; EC 2.7.11.1]
- 11408621: probable calcium-binding protein CML46 [K02183]
- 11409184: abscisic acid receptor PYL2 [K14496]
- 11409204: BRI1 kinase inhibitor 1 [K14499]
- 11409349: abscisic acid receptor PYR1 [K14496]
- 11409351: auxin-responsive protein IAA8 [K14484]
- 11410290: SAUR family protein [K14488]
- 11410578: transcription factor MYC1 [K13422]
- 11410630: L-tryptophan--pyruvate aminotransferase 1 [K16903; EC 2.6.1.99]
- 11411168: histidine kinase 4 [K14489; EC 2.7.13.3]
- 11411181: serine/threonine-protein kinase BSK7 [K14500; EC 2.7.11.1]
- 11411185: two-component response regulator ARR5 [K14492]
- 11411395: auxin transporter-like protein 3 [K13946]
- 11412219: uncharacterized protein LOC11412219 [K14490]
- 11412223: ABSCISIC ACID-INSENSITIVE 5-like protein 1 [K14432]
- 11412394: receptor protein kinase TMK1 [K00924; EC 2.7.11.1]
- 11412612: auxin response factor 9 [K14486]
- 11412744: calcium-binding protein CP1 [K02183]
- 11412920: receptor protein kinase TMK1 [K00924; EC 2.7.11.1]
- 11413056: abscisic acid receptor PYL4 [K14496]
- 11413087: calcium-dependent protein kinase 2 isoform X1 [K13412; EC 2.7.11.1]
- 11413106: auxin-responsive protein SAUR23 [K14488]
- 11413303: CDPK-related kinase 7 isoform X2 [K13412; EC 2.7.11.1]
- 11413484: serine/threonine-protein kinase SRK2I [K14498; EC 2.7.11.1]
- 11413515: BES1/BZR1 homolog protein 2 [K14503]
- 11413591: histidine-containing phosphotransfer protein 1 [K14490]
- 11413625: abscisic acid receptor PYL4 [K14496]
- 11413758: auxin response factor 8 [K14486]
- 11413806: abscisic acid receptor PYL4 [K14496]
- 11414235: transcription factor SPT/ALC [K28361]
- 11414942: calmodulin-7 [K02183]
- 11415254: G-box-binding factor 4 [K14432]
- 11415523: transcription factor SPT/ALC [K28361]
- 11415573: L-tryptophan--pyruvate aminotransferase 1 [K16903; EC 2.6.1.99]
- 11415803: coronatine-insensitive protein 1 [K13463]
- 11416746: GARP family transcription factor, ARR-B subfamily [K14491]
- 11416836: histidine-containing phosphotransfer protein 1 isoform X1 [K14490]
- 11416837: gibberellin receptor GID1B [K14493; EC 3.-.-.-]
- 11416876: ABSCISIC ACID-INSENSITIVE 5-like protein 2 [K14432]
- 11417040: ABSCISIC ACID-INSENSITIVE 5-like protein 1 [K14432]
- 11417580: auxin response factor 10 [K14486]
- 11417630: transcription factor TGA2.3 isoform X1 [K14431]
- 11417633: BTB/POZ domain and ankyrin repeat-containing protein NOOT1 [K14508]
- 11417809: auxin-induced protein 22B [K14484]
- 11417962: serine/threonine-protein kinase SRK2I [K14498; EC 2.7.11.1]
- 11418713: calcium-dependent protein kinase 26 [K13412; EC 2.7.11.1]
- 11418743: phytosulfokines [K27627]
- 11418902: auxin-responsive protein IAA2 [K14484]
- 11419128: transcription factor TGA1 isoform X1 [K14431]
- 11419484: phytochrome-interacting factor [K16189]
- 11419800: pathogenesis-related protein 1 [K13449]
- 11420038: auxin-binding protein T85 [K27415]
- 11420048: GARP family transcription factor, ARR-B subfamily [K14491]
- 11420193: auxin-induced protein 15A [K14488]
- 11420300: auxin-responsive protein IAA14 [K14484]
- 11420464: mitogen-activated protein kinase kinase 4 [K13413; EC 2.7.12.2]
- 11420518: protein TIFY 10a [K13464]
- 11420604: two-component response regulator ARR9 [K14492]
- 11420868: CDPK-related kinase 3 [K13412; EC 2.7.11.1]
- 11420964: indole-3-acetic acid-induced protein ARG7 [K14488]
- 11420968: histidine-containing phosphotransfer protein 4 [K14490]
- 11421031: EIN3-binding F-box protein 1 [K14515]
- 11421382: histidine-containing phosphotransfer protein 1 [K14490]
- 11421448: ABSCISIC ACID-INSENSITIVE 5-like protein 6 [K14432]
- 11421599: BRASSINOSTEROID INSENSITIVE 1-associated receptor kinase 1 [K13416; EC 2.7.10.1, 2.7.11.1]
- 11421635: calcium-dependent protein kinase 1 isoform X1 [K13412; EC 2.7.11.1]
- 11421742: calmodulin-1 [K02183]
- 11421791: calcium-dependent protein kinase 1 [K13412; EC 2.7.11.1]
- 11422215: auxin response factor 17 [K14486]
- 11422443: GATA transcription factor 21/22 [K28360]
- 11422795: auxin-induced protein 15A [K14488]
- 11422994: probable calcium-binding protein CML46 [K02183]
- 11423005: uncharacterized protein LOC11423005 [K14514]
- 11423040: histidine kinase 2 [K14489; EC 2.7.13.3]
- 11423263: ETHYLENE INSENSITIVE 3-like 3 protein [K14514]
- 11423560: auxin response factor 1 [K14486]
- 11423648: abscisic acid receptor PYL8 [K14496]
- 11423715: calmodulin [K02183]
- 11423872: SAUR family protein [K14488]
- 11423873: protein TIFY 10A [K13464]
- 11423951: serine/threonine-protein kinase CTR1 isoform X1 [K14510; EC 2.7.11.1]
- 11424081: BTB/POZ domain and ankyrin repeat-containing protein NPR1 [K14508]
- 11424087: protein FD [K14432]
- 11424194: serine/threonine-protein kinase SRK2A isoform X2 [K14498; EC 2.7.11.1]
- 11424228: basic form of pathogenesis-related protein 1 [K13449]
- 11424277: ethylene-responsive transcription factor 1B [K14516]
- 11424506: EIN3-binding F-box protein 1 [K14515]
- 11424731: LOW QUALITY PROTEIN: probable xyloglucan endotransglucosylase/hydrolase protein 23 [K14504; EC 2.4.1.207]
- 11424913: pathogenesis-related protein 1 [K13449]
- 11424914: pathogenesis-related protein 1 [K13449]
- 11424989: abscisic acid receptor PYL4 [K14496]
- 11425044: auxin-induced protein X15 [K14488]
- 11425052: SAUR family protein [K14488]
- 11425130: BRASSINOSTEROID INSENSITIVE 1-associated receptor kinase 1 isoform X2 [K13416; EC 2.7.10.1, 2.7.11.1]
- 11425148: pathogenesis-related protein 1C [K13449]
- 11425404: protein TIFY 3 [K13464]
- 11425747: protein phosphatase 2C 53 [K14497; EC 3.1.3.16]
- 11425901: pseudo histidine-containing phosphotransfer protein 6 [K14490]
- 11426056: putative ETHYLENE INSENSITIVE 3-like 4 protein [K14514]
- 11426598: BTB/POZ domain and ankyrin repeat-containing protein NPR1 [K14508]
- 11427019: histidine kinase 3 [K14489; EC 2.7.13.3]
- 11427226: transcription factor PIF3 isoform X1 [K12126]
- 11427505: serine/threonine-protein kinase BSK3 [K14500; EC 2.7.11.1]
- 11427800: ETHYLENE INSENSITIVE 3-like 5 protein [K14514]
- 11427812: two-component response regulator ARR17 isoform X1 [K14492]
- 11427839: protein TIFY 6B isoform X1 [K13464]
- 11427840: glutamine synthetase nodule isozyme [K01915; EC 6.3.1.2]
- 11428003: ABSCISIC ACID-INSENSITIVE 5-like protein 2 [K14432]
- 11428247: auxin-responsive protein IAA9 [K14484]
- 11428529: BRASSINOSTEROID INSENSITIVE 1-associated receptor kinase 1 [K13416; EC 2.7.10.1, 2.7.11.1]
- 11428849: calcium-dependent protein kinase 2 [K13412; EC 2.7.11.1]
- 11428857: auxin-responsive protein SAUR72 [K14488]
- 11429111: protein AUXIN SIGNALING F-BOX 2 [K27740]
- 11429153: calcium-dependent protein kinase SK5 [K13412; EC 2.7.11.1]
- 11429630: probable indole-3-pyruvate monooxygenase YUCCA4 [K11816; EC 1.14.13.168]
- 11429671: protein ETHYLENE INSENSITIVE 3 [K14514]
- 11430037: transcription factor PHYTOCHROME INTERACTING FACTOR-LIKE 15 [K12126]
- 11430221: pseudo histidine-containing phosphotransfer protein 6 [K14490]
- 11430344: BRASSINOSTEROID INSENSITIVE 1-associated receptor kinase 1 [K13416; EC 2.7.10.1, 2.7.11.1]
- 11430500: transport inhibitor response 1-like protein Os04g0395600 [K14485]
- 11430574: auxin-responsive protein SAUR72 [K14488]
- 11430582: protein EIN4 [K14509; EC 2.7.13.-]
- 11430748: BRASSINOSTEROID INSENSITIVE 1-associated receptor kinase 1 isoform X1 [K13416; EC 2.7.10.1, 2.7.11.1]
- 11430754: pathogenesis-related protein 1B [K13449]
- 11430810: CDPK-related kinase 4 [K13412; EC 2.7.11.1]
- 11431266: auxin-induced protein 22D [K14484]
- 11431291: protein EIN4 [K14509; EC 2.7.13.-]
- 11431416: calcium-dependent protein kinase 17 [K13412; EC 2.7.11.1]
- 11431512: ABSCISIC ACID-INSENSITIVE 5-like protein 4 [K14432]
- 11431567: ethylene response sensor 1 [K14509; EC 2.7.13.-]
- 11431638: glutamine synthetase nodule isozyme [K01915; EC 6.3.1.2]
- 11431666: transcription factor TGA2.3 isoform X1 [K14431]
- 11431724: ABSCISIC ACID-INSENSITIVE 5-like protein 2 [K14432]
- 11431770: jasmonoyl--L-amino acid synthetase JAR4 [K14506; EC 6.3.2.52]
- 11431822: cyclin-D3-1 [K14505]
- 11431828: calmodulin [K02183]
- 11431922: protein phosphatase 2C 50 [K14497; EC 3.1.3.16]
- 11432123: serine/threonine-protein kinase SAPK2 [K14498; EC 2.7.11.1]
- 11432176: transcription factor TGA1 isoform X4 [K14431]
- 11432380: auxin-responsive protein IAA27 [K14484]
- 11432564: auxin response factor 8 [K14486]
- 11433445: auxin-responsive protein IAA26 [K14484]
- 11433601: auxin-responsive protein IAA20 [K14484]
- 11433988: auxin-responsive protein IAA8 [K14484]
- 11434144: calmodulin-like protein 11 [K02183]
- 11434188: indole-3-pyruvate monooxygenase YUCCA6 [K11816; EC 1.14.13.168]
- 11434402: serine/threonine-protein kinase BSK1 isoform X1 [K14500; EC 2.7.11.1]
- 11434695: ethylene receptor [K14509; EC 2.7.13.-]
- 11434714: BRI1 kinase inhibitor 1 [K14499]
- 11434823: pathogenesis-related protein 1B [K13449]
- 11434824: pathogenesis-related protein PR-1 type [K13449]
- 11434825: pathogenesis-related protein 1 [K13449]
- 11434912: auxin-responsive protein SAUR50 [K14488]
- 11434917: calcium-dependent protein kinase 28 [K13412; EC 2.7.11.1]
- 11435049: calcium-dependent protein kinase SK5 [K13412; EC 2.7.11.1]
- 11435051: calcium-dependent protein kinase SK5 [K13412; EC 2.7.11.1]
- 11435200: bZIP transcription factor 46 [K14432]
- 11435437: auxin-responsive protein IAA29 [K14484]
- 11435594: protein phosphatase 2C 37 [K14497; EC 3.1.3.16]
- 11435627: auxin-induced protein 6B [K14488]
- 11436036: GARP family transcription factor, ARR-B subfamily [K14491]
- 11436220: probable protein phosphatase 2C 8 [K14497; EC 3.1.3.16]
- 11436361: auxin-responsive protein IAA1 isoform X1 [K14484]
- 11436534: calmodulin [K02183]
- 11436640: plasma membrane ATPase 4 [K01535; EC 7.1.2.1]
- 11436651: indole-3-pyruvate monooxygenase YUCCA6 [K11816; EC 1.14.13.168]
- 11436746: receptor-like kinase TMK4 [K00924; EC 2.7.11.1]
- 11436799: auxin-responsive protein SAUR32 [K14488]
- 11436968: serine/threonine-protein kinase SAPK3-like [K14498; EC 2.7.11.1]
- 11437058: transcription factor TGA3 isoform X3 [K14431]
- 11437259: serine/threonine-protein kinase SRK2A [K14498; EC 2.7.11.1]
- 11437344: gibberellin receptor GID1B [K14493; EC 3.-.-.-]
- 11437627: protein FD isoform X2 [K14432]
- 11437674: auxin-induced protein 10A5 [K14488]
- 11437792: auxin response factor 3 [K14486]
- 11437886: LOW QUALITY PROTEIN: calcium-dependent protein kinase 2 [K13412; EC 2.7.11.1]
- 11438170: protein TIFY 3B [K13464]
- 11438630: GARP family transcription factor, ARR-B subfamily [K14491]
- 11438810: protein TIFY 10B [K13464]
- 11438950: auxin-induced protein X10A [K14488]
- 11439059: two-component response regulator ARR11 isoform X1 [K14491]
- 11439186: GATA transcription factor 21/22 [K28360]
- 11439423: auxin response factor 2B [K14486]
- 11439449: tryptophan aminotransferase-related protein 2 [K16903; EC 2.6.1.99]
- 11439583: auxin-responsive protein SAUR21 [K14488]
- 11439650: plasma membrane ATPase 4 [K01535; EC 7.1.2.1]
- 11439658: indole-3-acetic acid-induced protein ARG7 [K14488]
- 11439661: auxin-induced protein X10A [K14488]
- 11439710: BTB/POZ domain and ankyrin repeat-containing protein NPR1 [K14508]
- 11439976: receptor-like kinase TMK4 [K00924; EC 2.7.11.1]
- 11440093: GARP family transcription factor, ARR-B subfamily [K14491]
- 11440201: auxin-responsive protein SAUR50 [K14488]
- 11440204: auxin-induced protein 15A [K14488]
- 11440224: auxin-induced protein X10A [K14488]
- 11440225: auxin-induced protein 15A [K14488]
- 11440226: auxin-induced protein 15A [K14488]
- 11440228: auxin-induced protein 15A [K14488]
- 11440520: calmodulin [K02183]
- 11440594: auxin-induced protein 6B [K14488]
- 11440613: auxin-induced protein 6B [K14488]
- 11441410: CDPK-related kinase 5 [K13412; EC 2.7.11.1]
- 11441490: brassinosteroid LRR receptor kinase [K13415; EC 2.7.10.1, 2.7.11.1]
- 11441778: probable xyloglucan endotransglucosylase/hydrolase protein 23 isoform X3 [K14504; EC 2.4.1.207]
- 11441941: histidine-containing phosphotransfer protein 1 [K14490]
- 11441994: histidine-containing phosphotransfer protein 4 [K14490]
- 11442014: protein ABSCISIC ACID-INSENSITIVE 5 [K14432]
- 11442023: auxin-responsive protein SAUR15 [K14488]
- 11442024: auxin-responsive protein SAUR15 [K14488]
- 11442101: receptor protein kinase TMK1 [K00924; EC 2.7.11.1]
- 11442220: SAUR family protein [K14488]
- 11442478: auxin-induced protein X10A [K14488]
- 11442482: receptor-like kinase TMK4 [K00924; EC 2.7.11.1]
- 11442966: U-box domain-containing protein 12/13/14 [K27628; EC 2.3.2.27]
- 11443218: auxin-induced protein 15A [K14488]
- 11443224: auxin-induced protein 15A [K14488]
- 11443225: auxin-induced protein 15A [K14488]
- 11443304: ETHYLENE INSENSITIVE 3-like 1 protein [K14514]
- 11443393: SAUR family protein [K14488]
- 11443446: transcription factor TGA9 [K14431]
- 11443474: bZIP transcription factor TGA10 isoform X2 [K14431]
- 11443517: transcription factor MYC2 [K13422]
- 11443609: auxin-induced protein 10A5 [K14488]
- 11443991: ethylene-response factor C3 [K14516]
- 11444139: ethylene-response factor C3 [K14516]
- 11444161: auxin-induced protein 6B [K14488]
- 11444193: auxin-induced protein 15A [K14488]
- 11444364: auxin-induced protein 15A [K14488]
- 11444427: EIN3-binding F-box protein 1 [K14515]
- 11444544: two-component response regulator ARR8 [K14492]
- 11445057: probable calcium-binding protein CML46 [K02183]
- 11445192: ethylene-response factor C3 [K14516]
- 11445283: probable indole-3-pyruvate monooxygenase YUCCA8 [K11816; EC 1.14.13.168]
- 11445398: auxin-induced protein 10A5 [K14488]
- 11445399: auxin-induced protein 10A5 [K14488]
- 11445400: auxin-induced protein 6B [K14488]
- 11445531: probable xyloglucan endotransglucosylase/hydrolase protein 23 [K14504; EC 2.4.1.207]
- 11445778: auxin response factor 19 isoform X1 [K14486]
- 11445796: plasma membrane ATPase 4 [K01535; EC 7.1.2.1]
- 11446018: probable calcium-binding protein CML46 [K02183]
- 11446220: ABSCISIC ACID-INSENSITIVE 5-like protein 7 [K14432]
- 11446238: mitogen-activated protein kinase homolog MMK1 [K14512; EC 2.7.11.24]
- 11446367: transcription factor TGA2.2 [K14431]
- 11446464: probable xyloglucan endotransglucosylase/hydrolase protein 23 [K14504; EC 2.4.1.207]
- 11446611: probable xyloglucan endotransglucosylase/hydrolase protein 23 [K14504; EC 2.4.1.207]
- 11446720: auxin-responsive protein IAA31 [K14484]
- 11446854: auxin response factor 6 [K14486]
- 120575732: protein TIFY 10a-like [K13464]
- 120575736: glutamine synthetase leaf isozyme, chloroplastic-like [K01915; EC 6.3.1.2]
- 120577206: auxin-induced protein 22E-like [K14484]
- 120577405: DELLA protein 2 [K14494]
- 120578200: DELLA protein RGA-like [K14494]
- 120578270: SAUR family protein [K14488]
- 120580015: auxin-induced protein 15A-like [K14488]
- 120580119: auxin-induced protein X10A-like [K14488]
- 120580261: auxin-induced protein 6B-like [K14488]
- 25479781: calcium-dependent protein kinase 17 [K13412; EC 2.7.11.1]
- 25479861: probable indole-3-acetic acid-amido synthetase GH3.1 [K14487]
- 25479910: ethylene-insensitive protein 2 [K14513]
- 25480289: indole-3-acetic acid-amido synthetase GH3.10 [K14487]
- 25480382: bZIP transcription factor TGA10 [K14431]
- 25480533: calmodulin-1 [K02183]
- 25481095: GARP family transcription factor, ARR-B subfamily [K14491]
- 25481866: plasma membrane ATPase 4 [K01535; EC 7.1.2.1]
- 25481869: plasma membrane ATPase 4 [K01535; EC 7.1.2.1]
- 25481957: GARP family transcription factor, ARR-B subfamily [K14491]
- 25481958: GARP family transcription factor, ARR-B subfamily [K14491]
- 25482054: phytosulfokines-like [K27627]
- 25482106: protein BRASSINAZOLE-RESISTANT 1 [K14503]
- 25482193: auxin response factor 5 [K14486]
- 25482196: auxin-induced protein 6B [K14488]
- 25482353: protein phosphatase 2C 51 [K14497; EC 3.1.3.16]
- 25482360: abscisic acid receptor PYL8 [K14496]
- 25482558: GARP family transcription factor, ARR-B subfamily [K14491]
- 25482585: receptor protein kinase TMK1 [K00924; EC 2.7.11.1]
- 25482586: receptor protein kinase TMK1 [K00924; EC 2.7.11.1]
- 25482587: receptor protein kinase TMK1 [K00924; EC 2.7.11.1]
- 25482657: serine/threonine-protein kinase SRK2E [K14498; EC 2.7.11.1]
- 25482908: auxin-induced protein IAA4 [K14484]
- 25483020: ethylene receptor 2 [K14509; EC 2.7.13.-]
- 25483042: probable indole-3-pyruvate monooxygenase YUCCA3 [K11816; EC 1.14.13.168]
- 25483282: BTB/POZ domain and ankyrin repeat-containing protein NOOT2 [K14508]
- 25483408: calcium-dependent protein kinase 32 [K13412; EC 2.7.11.1]
- 25483613: calcium-dependent protein kinase 20 [K13412; EC 2.7.11.1]
- 25483656: calcium-dependent protein kinase 26 [K13412; EC 2.7.11.1]
- 25483806: auxin-responsive protein SAUR15 [K14488]
- 25483890: phytosulfokines 2 [K27627]
- 25483894: serine/threonine-protein kinase CTR1 [K14510; EC 2.7.11.1]
- 25483972: SAUR family protein [K14488]
- 25483974: SAUR family protein [K14488]
- 25483975: SAUR family protein [K14488]
- 25483976: SAUR family protein [K14488]
- 25483978: SAUR family protein [K14488]
- 25483979: SAUR family protein [K14488]
- 25484001: auxin response factor 18 isoform X2 [K14486]
- 25484155: phytochrome-interacting factor [K16189]
- 25484175: probable indole-3-pyruvate monooxygenase YUCCA9 [K11816; EC 1.14.13.168]
- 25484206: auxin-responsive protein IAA11 [K14484]
- 25484268: ethylene-responsive transcription factor 1B [K14516]
- 25484269: ethylene-response factor C3 [K14516]
- 25484274: ethylene-responsive transcription factor 1B [K14516]
- 25484276: ethylene-responsive transcription factor 1B [K14516]
- 25484278: ethylene-responsive transcription factor 1B [K14516]
- 25484279: ethylene-responsive transcription factor 1B [K14516]
- 25484280: ethylene-responsive transcription factor 1B [K14516]
- 25484281: ethylene-responsive transcription factor 1B [K14516]
- 25484348: auxin-induced protein AUX28 [K14484]
- 25484398: ethylene receptor 2 [K14509; EC 2.7.13.-]
- 25484435: ethylene-response factor C3 [K14516]
- 25484639: auxin-responsive protein IAA16 [K14484]
- 25484741: auxin-responsive protein IAA30 [K14484]
- 25484754: putative indole-3-acetic acid-amido synthetase GH3.9 [K14487]
- 25484780: protein TRANSPORT INHIBITOR RESPONSE 1 [K14485]
- 25484932: U-box domain-containing protein 14 [K27628; EC 2.3.2.27]
- 25484972: calcium-dependent protein kinase 11 [K13412; EC 2.7.11.1]
- 25485315: phytosulfokines 3 [K27627]
- 25485430: cyclin-D3-1 [K14505]
- 25485472: auxin-responsive protein IAA32 [K14484]
- 25485989: shaggy-related protein kinase eta [K14502; EC 2.7.11.1]
- 25486062: glutamine synthetase leaf isozyme, chloroplastic [K01915; EC 6.3.1.2]
- 25486432: protein phosphatase 2C 56 [K14497; EC 3.1.3.16]
- 25486537: auxin response factor 19 isoform X1 [K14486]
- 25486568: protein SMALL AUXIN UP-REGULATED RNA 10 isoform X2 [K14488]
- 25486939: auxin-responsive protein SAUR72 [K14488]
- 25487312: phytosulfokine receptor 2 [K27626; EC 2.7.11.1]
- 25487513: putative phytosulfokines 6 [K27627]
- 25487538: uncharacterized protein LOC25487538 [K14490]
- 25487857: auxin-responsive protein SAUR50 [K14488]
- 25487966: plasma membrane ATPase 4 [K01535; EC 7.1.2.1]
- 25488053: pathogenesis-related protein 1 [K13449]
- 25488288: ATPase 8, plasma membrane-type isoform X1 [K01535; EC 7.1.2.1]
- 25488302: GARP family transcription factor, ARR-B subfamily [K14491]
- 25488365: cyclic nucleotide-gated ion channel 17 [K27629]
- 25488954: calcium-dependent protein kinase 2 [K13412; EC 2.7.11.1]
- 25489059: calmodulin [K02183]
- 25489240: DELLA protein 1 [K14494]
- 25489354: probable protein phosphatase 2C 24 [K14497; EC 3.1.3.16]
- 25489393: transcription factor TGA3 isoform X1 [K14431]
- 25489576: two-component response regulator ARR5 isoform X2 [K14492]
- 25489588: protein ETHYLENE INSENSITIVE 3 [K14514]
- 25489677: serine/threonine-protein kinase SAPK2 [K14498; EC 2.7.11.1]
- 25489747: probable indole-3-pyruvate monooxygenase YUCCA10 [K11816; EC 1.14.13.168]
- 25489748: probable indole-3-pyruvate monooxygenase YUCCA10 [K11816; EC 1.14.13.168]
- 25489749: probable indole-3-pyruvate monooxygenase YUCCA10 [K11816; EC 1.14.13.168]
- 25489820: two-component response regulator ARR17 [K14492]
- 25489869: SAUR family protein [K14488]
- 25489884: serine/threonine-protein kinase SRK2A [K14498; EC 2.7.11.1]
- 25489913: F-box protein GID2 [K14495]
- 25490177: protein BRASSINAZOLE-RESISTANT 1 [K14503]
- 25490257: auxin-responsive protein SAUR50 [K14488]
- 25490555: transcription factor PIF4 isoform X1 [K16189]
- 25491161: SAUR family protein [K14488]
- 25491162: auxin-responsive protein SAUR72 [K14488]
- 25491379: auxin-induced protein IAA6 [K14484]
- 25491595: GARP family transcription factor, ARR-B subfamily [K14491]
- 25491639: auxin-responsive protein SAUR36 [K14488]
- 25491997: receptor-like kinase TMK4 [K00924; EC 2.7.11.1]
- 25492056: indole-3-acetic acid-amido synthetase GH3.6 [K14487]
- 25492180: pathogenesis-related protein 1 [K13449]
- 25492209: receptor protein kinase TMK1 [K00924; EC 2.7.11.1]
- 25492216: probable indole-3-pyruvate monooxygenase YUCCA10 [K11816; EC 1.14.13.168]
- 25492407: auxin-responsive protein SAUR21 [K14488]
- 25492408: SAUR family protein [K14488]
- 25492440: auxin response factor 10 [K14486]
- 25492506: U-box domain-containing protein 13 [K27628; EC 2.3.2.27]
- 25492644: calcium-dependent protein kinase 24 [K13412; EC 2.7.11.1]
- 25492791: auxin transporter-like protein 5 [K13946]
- 25492865: SAUR family protein [K14488]
- 25493036: serine/threonine-protein kinase SRK2E isoform X1 [K14498; EC 2.7.11.1]
- 25493074: auxin response factor 3 isoform X2 [K14486]
- 25493257: pathogenesis-related protein 1B [K13449]
- 25493326: G-box-binding factor 4 [K14432]
- 25493493: cyclin-D3-2 [K14505]
- 25493582: serine/threonine-protein kinase SAPK3 [K14498; EC 2.7.11.1]
- 25493584: serine/threonine-protein kinase SAPK3 [K14498; EC 2.7.11.1]
- 25493735: tryptophan aminotransferase-related protein 2 [K16903; EC 2.6.1.99]
- 25493802: calcium-dependent protein kinase 30 [K13412; EC 2.7.11.1]
- 25493803: ATPase 11, plasma membrane-type [K01535; EC 7.1.2.1]
- 25493962: auxin-responsive protein IAA28 [K14484]
- 25493981: ATPase 8, plasma membrane-type isoform X2 [K01535; EC 7.1.2.1]
- 25494105: two-component response regulator ARR2 isoform X1 [K14491]
- 25494205: protein phosphatase 2C 77 [K14497; EC 3.1.3.16]
- 25494244: GATA transcription factor 21/22 [K28360]
- 25494399: auxin transporter-like protein 4 [K13946]
- 25494530: protein TIFY 10a [K13464]
- 25494954: calcium-dependent protein kinase [K13412; EC 2.7.11.1]
- 25495267: ATPase 11, plasma membrane-type isoform X1 [K01535; EC 7.1.2.1]
- 25496352: GARP family transcription factor, ARR-B subfamily [K14491]
- 25496931: indole-3-pyruvate monooxygenase YUCCA2 [K11816; EC 1.14.13.168]
- 25497129: protein ETHYLENE INSENSITIVE 3 [K14514]
- 25497379: auxin-responsive protein IAA27 isoform X1 [K14484]
- 25498076: phytochrome-interacting factor [K16189]
- 25498520: auxin response factor 9 [K14486]
- 25498764: calcium-dependent protein kinase 13 [K13412; EC 2.7.11.1]
- 25499042: calcium-dependent protein kinase 32 [K13412; EC 2.7.11.1]
- 25499064: probable indole-3-acetic acid-amido synthetase GH3.6 [K14487]
- 25499197: auxin-induced protein AUX28 [K14484]
- 25499251: ethylene-response factor C3 [K14516]
- 25499253: ethylene-response factor C3 [K14516]
- 25499320: auxin-responsive protein SAUR32 [K14488]
- 25499322: auxin-responsive protein SAUR71 [K14488]
- 25499483: receptor-like kinase TMK3 [K00924; EC 2.7.11.1]
- 25499515: calcium-dependent protein kinase 26 [K13412; EC 2.7.11.1]
- 25499516: calcium-dependent protein kinase 1 isoform X1 [K13412; EC 2.7.11.1]
- 25499583: probable indole-3-pyruvate monooxygenase YUCCA10 [K11816; EC 1.14.13.168]
- 25499585: probable indole-3-pyruvate monooxygenase YUCCA10 [K11816; EC 1.14.13.168]
- 25499747: ATPase 10, plasma membrane-type [K01535; EC 7.1.2.1]
- 25499786: auxin-responsive protein SAUR72 [K14488]
- 25499969: two-component response regulator ARR9 [K14492]
- 25500040: plasma membrane ATPase 1 [K01535; EC 7.1.2.1]
- 25500566: protein TIFY 11B [K13464]
- 25500666: auxin response factor 18 [K14486]
- 25500734: jasmonoyl--L-amino acid synthetase JAR6 isoform X2 [K14506; EC 6.3.2.52]
- 25500738: jasmonoyl--L-amino acid synthetase JAR6 isoform X2 [K14506; EC 6.3.2.52]
- 25500739: jasmonoyl--L-amino acid synthetase JAR4 [K14506; EC 6.3.2.52]
- 25500891: serine/threonine-protein kinase BSK3 [K14500; EC 2.7.11.1]
- 25501294: plasma membrane ATPase 4 isoform X1 [K01535; EC 7.1.2.1]
- 25501691: auxin response factor 6 isoform X2 [K14486]
- 25501699: GARP family transcription factor, ARR-B subfamily [K14491]
- 25501759: histidine kinase 3 [K14489; EC 2.7.13.3]
- 25501875: serine/threonine-protein kinase SAPK2 [K14498; EC 2.7.11.1]
- 25501993: auxin-responsive protein SAUR32 [K14488]
- 25502078: protein TRANSPORT INHIBITOR RESPONSE 1 [K14485]
- 25502132: calcium-dependent protein kinase 1 [K13412; EC 2.7.11.1]
- 25502322: probable indole-3-pyruvate monooxygenase YUCCA10 [K11816; EC 1.14.13.168]
- 25502470: SAUR family protein [K14488]
- 25502486: auxin-induced protein 6B [K14488]
- 25502487: auxin-induced protein 6B [K14488]
- 25502673: indole-3-acetic acid-amido synthetase GH3.6 [K14487]

## Compounds on the reference map, across all species
Calcium cation; H+; Potassium cation; Zeatin; Salicylate; Gibberellin A1; 3',5'-Cyclic GMP; Indole-3-acetate; Dihydrozeatin; N6-(Delta2-Isopentenyl)-adenine; Abscisate; Ethylene; (-)-Jasmonic acid; Brassinolide; Gibberellin A4; (-)-Jasmonoyl-L-isoleucine

This pathway is Plant hormone signal transduction - Medicago truncatula (barrel medic).
KEGG pathway mtr04075
Class: Environmental Information Processing > Signal transduction

## Related pathways
- Cysteine and methionine metabolism; Phenylalanine metabolism; Tryptophan metabolism; alpha-Linolenic acid metabolism; Indole alkaloid biosynthesis; Monoterpenoid biosynthesis; Diterpenoid biosynthesis; Brassinosteroid biosynthesis; Carotenoid biosynthesis; Zeatin biosynthesis; Ubiquitin mediated proteolysis
